chlorophyll cycle

Organism: Arabidopsis halleri
Source: AhalleriCyc enzyme list, placed on PMN pathways by enzyme name (computationally predicted pathway/genome database)

Identifier: PWY-5068
Synonyms: chlorophyll b biosynthesis
Pathway class: Chlorophyll a Biosynthesis
Linked pathways: chlorophyll a -> chlorophyll a degradation I; phytyl diphosphate -> phytyl diphosphate biosynthesis; chlorophyllide a -> 3,8-divinyl-chlorophyllide a biosynthesis I (aerobic, light-dependent)
Evidence in the reference record: computational
References: PMID 9770552

Summary (from the reference record of this pathway):
General Information: Chlorophyll a (Chla) and chlorophyll b (Chlb) are the light harvesting pigments that function to capture photons and transfer them to the reaction centers. Chla and Chlb share the same structure except for the side chain at C-7 which is a methyl group in Chla and a formyl group in Chlb. Whereas the biosynthesis of Chla has been widely reported (see chlorophyll a biosynthesis I and chlorophyll a biosynthesis II), that of Chlb has been more elusive. Although it has long been known that Chla appears before Chlb when chlorophyll synthesis begins, little was known of the formation of the formyl group of Chlb. The discovery of the chlorophyllide a oxidase (CAO) showed that this enzyme was sufficient for the transition of a- to b-type chlorophyll pigments [PMID 10758481, 10468639]. The subsequent reduction of Chlb, back to Chla (and its hydrolysis to chlorophyllide a) suggested the existence of a cyclic pathway for chlorophylls interconversion [PMID 8576141, 16228557].

Reactions in order:
1. chlorophyllide b + phytyl diphosphate + 2 H+ => chlorophyll b + diphosphate (EC 2.5.1.62; RXN-7674)
   no enzyme is linked to this step in the database
   follows step 7
2. chlorophyll b + NAD(P)H => 71-hydroxychlorophyll a + NAD(P)+ (EC 1.1.1.294; RXN-7678)
   enzyme: chlorophyll b reductase, encoded by Ah7G32840, Ah6G04800
3. 71-hydroxychlorophyll a + 2 reduced ferredoxin [iron-sulfur] cluster + 2 H+ => chlorophyll a + 2 oxidized ferredoxin [iron-sulfur] cluster + H2O (EC 1.17.7.2; RXN-7679)
   enzyme: 71-hydroxychlorophyll a reductase, encoded by Ah1G04270
4. chlorophyll a + diphosphate => chlorophyllide a + phytyl diphosphate + H+ (EC 2.5.1.62; RXN1F-66)
   enzyme: chlorophyll synthetase, encoded by Ah33U00130, Ah7G38000, Ah5G21300
5. chlorophyllide a + dioxygen + NADPH + H+ => 71-hydroxychlorophyllide a + H2O + NADP+ (EC 1.13.12.14; RXN-7676)
   enzyme: Chlorophyllide a oxygenase, encoded by Ah1G43480
6. 71-hydroxychlorophyllide a + dioxygen + NADPH + H+ => 71-dihydroxychlorophyllide a + H2O + NADP+ (EC 1.13.12.14; RXN-7677)
   enzyme: Chlorophyllide a oxygenase, encoded by Ah1G43480
7. 71-dihydroxychlorophyllide a => chlorophyllide b + H2O (RXN-18400; spontaneous)

Genes (7): Ah7G32840, Ah6G04800, Ah1G04270, Ah33U00130, Ah7G38000, Ah5G21300, Ah1G43480
